Organism: Clavibacter michiganensis subsp. michiganensis NCPPB 382. Proteins placed by automatic annotation (unreviewed entries).

Member: coproporphyrinogen III oxidase (coproporphyrin-forming) (EC 1.3.3.15). Genes: hemY (CMM_0588, A5CNH6)
  coproporphyrinogen III + 3 O2 = coproporphyrin III + 3 H2O2 [RHEA:43436]
Member: coproporphyrin ferrochelatase (EC 4.99.1.9). Genes: hemH (CMM_0595, A5CNI3)
  Fe-coproporphyrin III + 2 H(+) = coproporphyrin III + Fe(2+) [RHEA:49572]

Pathway: protoheme biosynthesis (porphyrin-containing compound metabolism) in Clavibacter michiganensis subsp. michiganensis NCPPB 382.
